One subsystem of AGORA2 Catabacter hongkongensis HKU16, a genome-scale metabolic model of Catabacter hongkongensis HKU16, version 2.01: 95 reactions and 27 genes.

- proton + Malonyl-[acyl-carrier protein] + Octanoyl-ACP (n-C8:0ACP) => 3-Oxodecanoyl-[acyl-carrier protein] + acyl carrier protein + Carbon dioxide in the cytosol. 3-oxoacyl-[acyl-carrier-protein] synthase (n-C10:0) (EC 2.3.1.41), encoded by CHK_RS11010 and CHK_RS11030.
- 3-Oxodecanoyl-[acyl-carrier protein] + proton + Nicotinamide adenine dinucleotide phosphate - reduced <=> (R)-3-Hydroxydecanoyl-[acyl-carrier protein] + Nicotinamide adenine dinucleotide phosphate in the cytosol. 3-oxoacyl-[acyl-carrier-protein] reductase (n-C10:0) (EC 1.1.1.100), encoded by CHK_RS08290 or CHK_RS02740 or CHK_RS11025 or CHK_RS00190 or CHK_RS12265 or CHK_RS09385 or CHK_RS00490 or CHK_RS06765 or CHK_RS09795 or CHK_RS08520 or CHK_RS04865 or CHK_RS12130 or CHK_RS08985 or CHK_RS02715 or CHK_RS00485 or CHK_RS14945 or CHK_RS12655 or CHK_RS00855 or CHK_RS11450 or CHK_RS04140 or CHK_RS12175.
- 10-methyl-undecanoyl-ACP + proton + Malonyl-[acyl-carrier protein] => 12-methyl-3-oxo-tridecanoyl-ACP + acyl carrier protein + Carbon dioxide in the cytosol. 10-methyl-undecanoyl-ACPmalonyl-[acyl-carrier-protein] C-acyltransferase (decarboxylating) (EC 2.3.1.41), encoded by CHK_RS11030 and CHK_RS11010.
- 12-methyl-3-oxo-tridecanoyl-ACP + proton + Nicotinamide adenine dinucleotide phosphate - reduced <=> 12-methyl-3-hydroxy-tridecanoyl-ACP + Nicotinamide adenine dinucleotide phosphate in the cytosol. 12-methyl-3-oxo-tridecanoyl-ACPNADP+ oxidoreductase (EC 1.1.1.100), encoded by CHK_RS11450 or CHK_RS04140 or CHK_RS00855 or CHK_RS12175 or CHK_RS00485 or CHK_RS14945 or CHK_RS12655 or CHK_RS04865 or CHK_RS02715 or CHK_RS12130 or CHK_RS08985 or CHK_RS12265 or CHK_RS08290 or CHK_RS11025 or CHK_RS02740 or CHK_RS00190 or CHK_RS09795 or CHK_RS08520 or CHK_RS00490 or CHK_RS06765 or CHK_RS09385.
- Decanoyl-ACP (n-C10:0ACP) + proton + Malonyl-[acyl-carrier protein] => 3-Oxododecanoyl-[acyl-carrier protein] + acyl carrier protein + Carbon dioxide in the cytosol. 3-oxoacyl-[acyl-carrier-protein] synthase (n-C12:0) (EC 2.3.1.41), encoded by CHK_RS11030 and CHK_RS11010.
- 3-Oxododecanoyl-[acyl-carrier protein] + proton + Nicotinamide adenine dinucleotide phosphate - reduced <=> (R)-3-Hydroxydodecanoyl-[acyl-carrier protein] + Nicotinamide adenine dinucleotide phosphate in the cytosol. 3-oxoacyl-[acyl-carrier-protein] reductase (n-C12:0) (EC 1.1.1.100), encoded by CHK_RS04865 or CHK_RS12130 or CHK_RS08985 or CHK_RS02715 or CHK_RS00190 or CHK_RS02740 or CHK_RS08290 or CHK_RS11025 or CHK_RS12265 or CHK_RS09385 or CHK_RS00490 or CHK_RS06765 or CHK_RS08520 or CHK_RS09795 or CHK_RS00855 or CHK_RS04140 or CHK_RS11450 or CHK_RS12175 or CHK_RS14945 or CHK_RS00485 or CHK_RS12655.
- 12-methyl-tridecanoyl-ACP + proton + Malonyl-[acyl-carrier protein] => 14-methyl-3-oxo-pentadecanoyl-ACP + acyl carrier protein + Carbon dioxide in the cytosol. 12-methyl-tridecanoyl-ACPmalonyl-[acyl-carrier-protein] C-acyltransferase (decarboxylating) (EC 2.3.1.41), encoded by CHK_RS11010 and CHK_RS11030.
- 14-methyl-3-oxo-pentadecanoyl-ACP + proton + Nicotinamide adenine dinucleotide phosphate - reduced <=> 14-methyl-3-hydroxy-pentadecanoyl-ACP + Nicotinamide adenine dinucleotide phosphate in the cytosol. 14-methyl-3-oxo-pentadecanoyl-ACPNADP+ oxidoreductase (EC 1.1.1.100), encoded by CHK_RS12265 or CHK_RS00190 or CHK_RS08290 or CHK_RS11025 or CHK_RS02740 or CHK_RS08520 or CHK_RS09795 or CHK_RS00490 or CHK_RS06765 or CHK_RS09385 or CHK_RS04865 or CHK_RS02715 or CHK_RS08985 or CHK_RS12130 or CHK_RS14945 or CHK_RS00485 or CHK_RS12655 or CHK_RS04140 or CHK_RS11450 or CHK_RS00855 or CHK_RS12175.
- Dodecanoyl-ACP (n-C12:0ACP) + proton + Malonyl-[acyl-carrier protein] => 3-Oxotetradecanoyl-[acyl-carrier protein] + acyl carrier protein + Carbon dioxide in the cytosol. 3-oxoacyl-[acyl-carrier-protein] synthase (n-C14:0) (EC 2.3.1.41), encoded by CHK_RS11030 and CHK_RS11010.
- 3-Oxotetradecanoyl-[acyl-carrier protein] + proton + Nicotinamide adenine dinucleotide phosphate - reduced <=> (R)-3-Hydroxytetradecanoyl-[acyl-carrier protein] + Nicotinamide adenine dinucleotide phosphate in the cytosol. 3-oxoacyl-[acyl-carrier-protein] reductase (n-C14:0) (EC 1.1.1.100), encoded by CHK_RS12655 or CHK_RS14945 or CHK_RS00485 or CHK_RS12175 or CHK_RS04140 or CHK_RS11450 or CHK_RS00855 or CHK_RS08520 or CHK_RS09795 or CHK_RS00490 or CHK_RS09385 or CHK_RS06765 or CHK_RS12265 or CHK_RS00190 or CHK_RS08290 or CHK_RS02740 or CHK_RS11025 or CHK_RS02715 or CHK_RS12130 or CHK_RS08985 or CHK_RS04865.
- proton + Malonyl-[acyl-carrier protein] + Myristoyl-ACP (n-C14:0ACP) => 3-Oxohexadecanoyl-[acyl-carrier protein] + acyl carrier protein + Carbon dioxide in the cytosol. 3-oxoacyl-[acyl-carrier-protein] synthase (n-C16:0) (EC 2.3.1.41), encoded by CHK_RS11030 and CHK_RS11010.
- 3-Oxohexadecanoyl-[acyl-carrier protein] + proton + Nicotinamide adenine dinucleotide phosphate - reduced <=> R-3-hydroxypalmitoyl-[acyl-carrier protein] + Nicotinamide adenine dinucleotide phosphate in the cytosol. 3-oxoacyl-[acyl-carrier-protein] reductase (n-C16:0) (EC 1.1.1.100), encoded by CHK_RS12130 or CHK_RS08985 or CHK_RS02715 or CHK_RS04865 or CHK_RS09385 or CHK_RS00490 or CHK_RS06765 or CHK_RS09795 or CHK_RS08520 or CHK_RS11025 or CHK_RS08290 or CHK_RS02740 or CHK_RS00190 or CHK_RS12265 or CHK_RS12175 or CHK_RS00855 or CHK_RS11450 or CHK_RS04140 or CHK_RS12655 or CHK_RS00485 or CHK_RS14945.
- proton + Malonyl-[acyl-carrier protein] + Palmitoyl-ACP (n-C16:0ACP) => 3-Oxooctadecanoyl-[acyl-carrier protein] + acyl carrier protein + Carbon dioxide in the cytosol. 3-oxoacyl-[acyl-carrier-protein] synthase (n-C18:0) (EC 2.3.1.41), encoded by CHK_RS11030 and CHK_RS11010.
- 3-Oxooctadecanoyl-[acyl-carrier protein] + proton + Nicotinamide adenine dinucleotide phosphate - reduced <=> (R)-3-Hydroxyoctadecanoyl-[acyl-carrier protein] + Nicotinamide adenine dinucleotide phosphate in the cytosol. 3-oxoacyl-[acyl-carrier-protein] reductase (n-C18:0) (EC 1.1.1.100), encoded by CHK_RS14945 or CHK_RS00485 or CHK_RS12655 or CHK_RS04140 or CHK_RS11450 or CHK_RS00855 or CHK_RS12175 or CHK_RS12265 or CHK_RS00190 or CHK_RS08290 or CHK_RS11025 or CHK_RS02740 or CHK_RS09795 or CHK_RS08520 or CHK_RS00490 or CHK_RS09385 or CHK_RS06765 or CHK_RS04865 or CHK_RS02715 or CHK_RS12130 or CHK_RS08985.
- 2-methylpropionyl-ACP,isobutyryl-ACP + proton + Malonyl-[acyl-carrier protein] => 4-methyl-3-oxo-pentanoyl-ACP + acyl carrier protein + Carbon dioxide in the cytosol. 2-methylpropionyl-ACPmalonyl-[acyl-carrier-protein] C-acyltransferase (decarboxylating) (EC 2.3.1.41), encoded by CHK_RS11030 and CHK_RS11010.
- 4-methyl-3-oxo-pentanoyl-ACP + proton + Nicotinamide adenine dinucleotide phosphate - reduced <=> 4-methyl-3-hydroxy-pentanoyl-ACP + Nicotinamide adenine dinucleotide phosphate in the cytosol. 4-methyl-3-oxo-pentanoyl-ACPNADP+ oxidoreductase (EC 1.1.1.100), encoded by CHK_RS06765 or CHK_RS00490 or CHK_RS09385 or CHK_RS09795 or CHK_RS08520 or CHK_RS11025 or CHK_RS08290 or CHK_RS02740 or CHK_RS00190 or CHK_RS12265 or CHK_RS08985 or CHK_RS12130 or CHK_RS02715 or CHK_RS04865 or CHK_RS12655 or CHK_RS00485 or CHK_RS14945 or CHK_RS12175 or CHK_RS00855 or CHK_RS11450 or CHK_RS04140.
- 3-methylbutanoyl-ACP,isovaleryl-ACP + proton + Malonyl-[acyl-carrier protein] => 5-methyl-3-oxo-hexanoyl-ACP + acyl carrier protein + Carbon dioxide in the cytosol. 3-methylbutanoyl-ACPmalonyl-[acyl-carrier-protein] C-acyltransferase (decarboxylating) (EC 2.3.1.41), encoded by CHK_RS11010 and CHK_RS11030.
- 5-methyl-3-oxo-hexanoyl-ACP + proton + Nicotinamide adenine dinucleotide phosphate - reduced <=> 5-methyl-3-hydroxy-hexanoyl-ACP + Nicotinamide adenine dinucleotide phosphate in the cytosol. 5-methyl-3-oxo-hexanoyl-ACPNADP+ oxidoreductase (EC 1.1.1.100), encoded by CHK_RS04865 or CHK_RS02715 or CHK_RS08985 or CHK_RS12130 or CHK_RS12265 or CHK_RS02740 or CHK_RS08290 or CHK_RS11025 or CHK_RS00190 or CHK_RS09795 or CHK_RS08520 or CHK_RS00490 or CHK_RS06765 or CHK_RS09385 or CHK_RS11450 or CHK_RS04140 or CHK_RS00855 or CHK_RS12175 or CHK_RS00485 or CHK_RS14945 or CHK_RS12655.
- 5-methyl-3-hydroxy-hexanoyl-ACP => 5-methyl-trans-hex-2-enoyl-ACP + Water in the cytosol. 5-methyl-3-hydroxy-hexanoyl-ACP hydro-lyase (EC 4.2.1.59), no gene assigned.
- 5-methyl-trans-hex-2-enoyl-ACP + proton + Nicotinamide adenine dinucleotide - reduced => 5-methyl-hexanoyl-ACP + Nicotinamide adenine dinucleotide in the cytosol. 5-methyl-trans-hex-2-enoyl-ACPNAD+ oxidoreductase (A-specific) (EC 1.3.1.9), no gene assigned.
- 5-methyl-hexanoyl-ACP + proton + Malonyl-[acyl-carrier protein] => 7-methyl-3-oxo-octanoyl-ACP + acyl carrier protein + Carbon dioxide in the cytosol. 5-methyl-hexanoyl-ACPmalonyl-[acyl-carrier-protein] C-acyltransferase (decarboxylating) (EC 2.3.1.41), encoded by CHK_RS11030 and CHK_RS11010.
- 7-methyl-3-oxo-octanoyl-ACP + proton + Nicotinamide adenine dinucleotide phosphate - reduced <=> 7-methyl-3-hydroxy-octanoyl-ACP + Nicotinamide adenine dinucleotide phosphate in the cytosol. 7-methyl-3-oxo-octanoyl-ACPNADP+ oxidoreductase (EC 1.1.1.100), encoded by CHK_RS12175 or CHK_RS00855 or CHK_RS04140 or CHK_RS11450 or CHK_RS12655 or CHK_RS14945 or CHK_RS00485 or CHK_RS12130 or CHK_RS08985 or CHK_RS02715 or CHK_RS04865 or CHK_RS09385 or CHK_RS00490 or CHK_RS06765 or CHK_RS09795 or CHK_RS08520 or CHK_RS00190 or CHK_RS08290 or CHK_RS11025 or CHK_RS02740 or CHK_RS12265.
- 7-methyl-3-hydroxy-octanoyl-ACP => 7-methyl-trans-oct-2-enoyl-ACP + Water in the cytosol. 7-methyl-3-hydroxy-octanoyl-ACP hydro-lyase (EC 4.2.1.59), no gene assigned.
- 7-methyl-trans-oct-2-enoyl-ACP + proton + Nicotinamide adenine dinucleotide - reduced => 7-methyl-octanoyl-ACP + Nicotinamide adenine dinucleotide in the cytosol. 7-methyl-trans-oct-2-enoyl-ACPNAD+ oxidoreductase (A-specific) (EC 1.3.1.9), no gene assigned.
- 7-methyl-octanoyl-ACP + proton + Malonyl-[acyl-carrier protein] => 9-methyl-3-oxo-decanoyl-ACP + acyl carrier protein + Carbon dioxide in the cytosol. 7-methyl-octanoyl-ACPmalonyl-[acyl-carrier-protein] C-acyltransferase (decarboxylating) (EC 2.3.1.41), encoded by CHK_RS11030 and CHK_RS11010.
- 9-methyl-3-oxo-decanoyl-ACP + proton + Nicotinamide adenine dinucleotide phosphate - reduced <=> 9-methyl-3-hydroxy-decanoyl-ACP + Nicotinamide adenine dinucleotide phosphate in the cytosol. 9-methyl-3-oxo-decanoyl-ACPNADP+ oxidoreductase (EC 1.1.1.100), encoded by CHK_RS02715 or CHK_RS08985 or CHK_RS12130 or CHK_RS04865 or CHK_RS09795 or CHK_RS08520 or CHK_RS09385 or CHK_RS00490 or CHK_RS06765 or CHK_RS12265 or CHK_RS00190 or CHK_RS11025 or CHK_RS08290 or CHK_RS02740 or CHK_RS12175 or CHK_RS04140 or CHK_RS11450 or CHK_RS00855 or CHK_RS12655 or CHK_RS14945 or CHK_RS00485.
- 9-methyl-3-hydroxy-decanoyl-ACP => 9-methyl-trans-dec-2-enoyl-ACP + Water in the cytosol. 9-methyl-3-hydroxy-decanoyl-ACP hydro-lyase (EC 4.2.1.59), no gene assigned.
- 9-methyl-trans-dec-2-enoyl-ACP + proton + Nicotinamide adenine dinucleotide - reduced => 9-methyl-decanoyl-ACP + Nicotinamide adenine dinucleotide in the cytosol. 9-methyl-trans-dec-2-enoyl-ACPNAD+ oxidoreductase (A-specific) (EC 1.3.1.9), no gene assigned.
- 9-methyl-decanoyl-ACP + proton + Malonyl-[acyl-carrier protein] => 11-methyl-3-oxo-dodecanoyl-ACP + acyl carrier protein + Carbon dioxide in the cytosol. 9-methyl-decanoyl-ACPmalonyl-[acyl-carrier-protein] C-acyltransferase (decarboxylating) (EC 2.3.1.41), encoded by CHK_RS11010 and CHK_RS11030.
- 11-methyl-3-oxo-dodecanoyl-ACP + proton + Nicotinamide adenine dinucleotide phosphate - reduced <=> 11-methyl-3-hydroxy-dodecanoyl-ACP + Nicotinamide adenine dinucleotide phosphate in the cytosol. 11-methyl-3-oxo-dodecanoyl-ACPNADP+ oxidoreductase (EC 1.1.1.100), encoded by CHK_RS12655 or CHK_RS00485 or CHK_RS14945 or CHK_RS12175 or CHK_RS11450 or CHK_RS04140 or CHK_RS00855 or CHK_RS09795 or CHK_RS08520 or CHK_RS09385 or CHK_RS00490 or CHK_RS06765 or CHK_RS12265 or CHK_RS08290 or CHK_RS11025 or CHK_RS02740 or CHK_RS00190 or CHK_RS02715 or CHK_RS08985 or CHK_RS12130 or CHK_RS04865.
- 11-methyl-3-hydroxy-dodecanoyl-ACP => 11-methyl-trans-dodec-2-enoyl-ACP + Water in the cytosol. 11-methyl-3-hydroxy-dodecanoyl-ACP hydro-lyase (EC 4.2.1.59), no gene assigned.
- 11-methyl-trans-dodec-2-enoyl-ACP + proton + Nicotinamide adenine dinucleotide - reduced => 11-methyl-dodecanoyl-ACP + Nicotinamide adenine dinucleotide in the cytosol. 11-methyl-trans-dodec-2-enoyl-ACPNAD+ oxidoreductase (A-specific) (EC 1.3.1.9), no gene assigned.
- 11-methyl-dodecanoyl-ACP + proton + Malonyl-[acyl-carrier protein] => 13-methyl-3-oxo-tetra-decanoyl-ACP + acyl carrier protein + Carbon dioxide in the cytosol. 11-methyl-dodecanoyl-ACPmalonyl-[acyl-carrier-protein] C-acyltransferase (decarboxylating) (EC 2.3.1.41), encoded by CHK_RS11010 and CHK_RS11030.
- 13-methyl-3-oxo-tetra-decanoyl-ACP + proton + Nicotinamide adenine dinucleotide phosphate - reduced <=> 13-methyl-3-hydroxy-tetra-decanoyl-ACP + Nicotinamide adenine dinucleotide phosphate in the cytosol. 13-methyl-3-oxo-tetra-decanoyl-ACPNADP+ oxidoreductase (EC 1.1.1.100), encoded by CHK_RS12175 or CHK_RS00855 or CHK_RS11450 or CHK_RS04140 or CHK_RS12655 or CHK_RS00485 or CHK_RS14945 or CHK_RS12130 or CHK_RS08985 or CHK_RS02715 or CHK_RS04865 or CHK_RS06765 or CHK_RS00490 or CHK_RS09385 or CHK_RS09795 or CHK_RS08520 or CHK_RS08290 or CHK_RS11025 or CHK_RS02740 or CHK_RS00190 or CHK_RS12265.
- 13-methyl-3-hydroxy-tetra-decanoyl-ACP => 13-methyl-trans-tetra-dec-2-enoyl-ACP + Water in the cytosol. 13-methyl-3-hydroxy-tetra-decanoyl-ACP hydro-lyase (EC 4.2.1.59), no gene assigned.
- 13-methyl-trans-tetra-dec-2-enoyl-ACP + proton + Nicotinamide adenine dinucleotide - reduced => 13-methyl-tetra-decanoyl-ACP + Nicotinamide adenine dinucleotide in the cytosol. 13-methyl-trans-tetra-dec-2-enoyl-ACPNAD+ oxidoreductase (A-specific) (EC 1.3.1.9), no gene assigned.
- 13-methyl-tetra-decanoyl-ACP + proton + Malonyl-[acyl-carrier protein] => 15-methyl-3-oxo-hexa-decanoyl-ACP + acyl carrier protein + Carbon dioxide in the cytosol. 13-methyl-tetra-decanoyl-ACPmalonyl-[acyl-carrier-protein] C-acyltransferase (decarboxylating) (EC 2.3.1.41), encoded by CHK_RS11030 and CHK_RS11010.
- 15-methyl-3-oxo-hexa-decanoyl-ACP + proton + Nicotinamide adenine dinucleotide phosphate - reduced <=> 15-methyl-3-hydroxy-hexa-decanoyl-ACP + Nicotinamide adenine dinucleotide phosphate in the cytosol. 15-methyl-3-oxo-hexa-decanoyl-ACPNADP+ oxidoreductase (EC 1.1.1.100), encoded by CHK_RS02715 or CHK_RS08985 or CHK_RS12130 or CHK_RS04865 or CHK_RS09795 or CHK_RS08520 or CHK_RS06765 or CHK_RS00490 or CHK_RS09385 or CHK_RS12265 or CHK_RS11025 or CHK_RS08290 or CHK_RS02740 or CHK_RS00190 or CHK_RS12175 or CHK_RS11450 or CHK_RS04140 or CHK_RS00855 or CHK_RS12655 or CHK_RS00485 or CHK_RS14945.
- 15-methyl-3-hydroxy-hexa-decanoyl-ACP => 15-methyl-trans-hexa-dec-2-enoyl-ACP + Water in the cytosol. 15-methyl-3-hydroxy-hexa-decanoyl-ACP hydro-lyase (EC 4.2.1.59), no gene assigned.
- 15-methyl-trans-hexa-dec-2-enoyl-ACP + proton + Nicotinamide adenine dinucleotide - reduced => 15-methyl-hexa-decanoyl-ACP + Nicotinamide adenine dinucleotide in the cytosol. 15-methyl-trans-hexa-dec-2-enoyl-ACPNAD+ oxidoreductase (A-specific) (EC 1.3.1.9), no gene assigned.
- 2-methylbutanoyl-ACP,2-methylbutyryl-ACP + proton + Malonyl-[acyl-carrier protein] => 4-methyl-3-oxo-hexanoyl-ACP + acyl carrier protein + Carbon dioxide in the cytosol. 4-methyl-3-oxo-hexanoyl-ACPmalonyl-[acyl-carrier-protein] C-acyltransferase (decarboxylating) (EC 2.3.1.41), encoded by CHK_RS11010 and CHK_RS11030.
- 4-methyl-3-oxo-hexanoyl-ACP + proton + Nicotinamide adenine dinucleotide phosphate - reduced <=> 4-methyl-3-hydroxy-hexanoyl-ACP + Nicotinamide adenine dinucleotide phosphate in the cytosol. 4-methyl-3-oxo-hexanoyl-ACPNADP+ oxidoreductase (EC 1.1.1.100), encoded by CHK_RS00855 or CHK_RS04140 or CHK_RS11450 or CHK_RS12175 or CHK_RS14945 or CHK_RS00485 or CHK_RS12655 or CHK_RS04865 or CHK_RS08985 or CHK_RS12130 or CHK_RS02715 or CHK_RS00190 or CHK_RS11025 or CHK_RS08290 or CHK_RS02740 or CHK_RS12265 or CHK_RS06765 or CHK_RS00490 or CHK_RS09385 or CHK_RS09795 or CHK_RS08520.
- 4-methyl-3-hydroxy-hexanoyl-ACP => 4-methyl-trans-hex-2-enoyl-ACP + Water in the cytosol. 4-methyl-3-hydroxy-hexanoyl-ACP hydro-lyase (EC 4.2.1.59), no gene assigned.
- 4-methyl-trans-hex-2-enoyl-ACP + proton + Nicotinamide adenine dinucleotide - reduced => 4-methyl-hexanoyl-ACP + Nicotinamide adenine dinucleotide in the cytosol. 4-methyl-trans-hex-2-enoyl-ACPNAD+ oxidoreductase (A-specific) (EC 1.3.1.9), no gene assigned.
- 4-methyl-hexanoyl-ACP + proton + Malonyl-[acyl-carrier protein] => 6-methyl-3-oxo-octanoyl-ACP + acyl carrier protein + Carbon dioxide in the cytosol. 4-methyl-hexanoyl-ACPmalonyl-[acyl-carrier-protein] C-acyltransferase (decarboxylating) (EC 2.3.1.41), encoded by CHK_RS11010 and CHK_RS11030.
- 6-methyl-3-oxo-octanoyl-ACP + proton + Nicotinamide adenine dinucleotide phosphate - reduced <=> 6-methyl-3-hydroxy-octanoyl-ACP + Nicotinamide adenine dinucleotide phosphate in the cytosol. 6-methyl-3-oxo-octanoyl-ACPNADP+ oxidoreductase (EC 1.1.1.100), encoded by CHK_RS14945 or CHK_RS00485 or CHK_RS12655 or CHK_RS04140 or CHK_RS11450 or CHK_RS00855 or CHK_RS12175 or CHK_RS12265 or CHK_RS00190 or CHK_RS02740 or CHK_RS08290 or CHK_RS11025 or CHK_RS08520 or CHK_RS09795 or CHK_RS00490 or CHK_RS09385 or CHK_RS06765 or CHK_RS04865 or CHK_RS02715 or CHK_RS08985 or CHK_RS12130.
- 6-methyl-3-hydroxy-octanoyl-ACP => 6-methyl-trans-oct-2-enoyl-ACP + Water in the cytosol. 6-methyl-3-hydroxy-octanoyl-ACP hydro-lyase (EC 4.2.1.59), no gene assigned.
- 6-methyl-trans-oct-2-enoyl-ACP + proton + Nicotinamide adenine dinucleotide - reduced => 6-methyl-octanoyl-ACP + Nicotinamide adenine dinucleotide in the cytosol. 6-methyl-trans-oct-2-enoyl-ACPNAD+ oxidoreductase (A-specific) (EC 1.3.1.9), no gene assigned.
- 6-methyl-octanoyl-ACP + proton + Malonyl-[acyl-carrier protein] => 8-methyl-3-oxo-decanoyl-ACP + acyl carrier protein + Carbon dioxide in the cytosol. 6-methyl-octanoyl-ACPmalonyl-[acyl-carrier-protein] C-acyltransferase (decarboxylating) (EC 2.3.1.41), encoded by CHK_RS11030 and CHK_RS11010.
- 8-methyl-3-oxo-decanoyl-ACP + proton + Nicotinamide adenine dinucleotide phosphate - reduced <=> 8-methyl-3-hydroxy-decanoyl-ACP + Nicotinamide adenine dinucleotide phosphate in the cytosol. 8-methyl-3-oxo-decanoyl-ACPNADP+ oxidoreductase (EC 1.1.1.100), encoded by CHK_RS12265 or CHK_RS00190 or CHK_RS08290 or CHK_RS11025 or CHK_RS02740 or CHK_RS08520 or CHK_RS09795 or CHK_RS00490 or CHK_RS06765 or CHK_RS09385 or CHK_RS04865 or CHK_RS02715 or CHK_RS12130 or CHK_RS08985 or CHK_RS14945 or CHK_RS00485 or CHK_RS12655 or CHK_RS04140 or CHK_RS11450 or CHK_RS00855 or CHK_RS12175.
- 8-methyl-3-hydroxy-decanoyl-ACP => 8-methyl-trans-dec-2-enoyl-ACP + Water in the cytosol. 8-methyl-3-hydroxy-decanoyl-ACP hydro-lyase (EC 4.2.1.59), no gene assigned.
- 8-methyl-trans-dec-2-enoyl-ACP + proton + Nicotinamide adenine dinucleotide - reduced => 8-methyl-decanoyl-ACP + Nicotinamide adenine dinucleotide in the cytosol. 8-methyl-trans-dec-2-enoyl-ACPNAD+ oxidoreductase (A-specific) (EC 1.3.1.9), no gene assigned.
- 8-methyl-decanoyl-ACP + proton + Malonyl-[acyl-carrier protein] => 10-methyl-3-oxo-dodecanoyl-ACP + acyl carrier protein + Carbon dioxide in the cytosol. 8-methyl-decanoyl-ACPmalonyl-[acyl-carrier-protein] C-acyltransferase (decarboxylating) (EC 2.3.1.41), encoded by CHK_RS11010 and CHK_RS11030.
- 10-methyl-3-oxo-dodecanoyl-ACP + proton + Nicotinamide adenine dinucleotide phosphate - reduced <=> 10-methyl-3-hydroxy-dodecanoyl-ACP + Nicotinamide adenine dinucleotide phosphate in the cytosol. 10-methyl-3-oxo-dodecanoyl-ACPNADP+ oxidoreductase (EC 1.1.1.100), encoded by CHK_RS12265 or CHK_RS08290 or CHK_RS11025 or CHK_RS02740 or CHK_RS00190 or CHK_RS08520 or CHK_RS09795 or CHK_RS00490 or CHK_RS06765 or CHK_RS09385 or CHK_RS04865 or CHK_RS02715 or CHK_RS08985 or CHK_RS12130 or CHK_RS00485 or CHK_RS14945 or CHK_RS12655 or CHK_RS11450 or CHK_RS04140 or CHK_RS00855 or CHK_RS12175.
- 10-methyl-3-hydroxy-dodecanoyl-ACP => 10-methyl-trans-dodec-2-enoyl-ACP + Water in the cytosol. 10-methyl-3-hydroxy-dodecanoyl-ACP hydro-lyase (EC 4.2.1.59), no gene assigned.
- 10-methyl-trans-dodec-2-enoyl-ACP + proton + Nicotinamide adenine dinucleotide - reduced => 10-methyl-dodecanoyl-ACP + Nicotinamide adenine dinucleotide in the cytosol. 10-methyl-trans-dodec-2-enoyl-ACPNAD+ oxidoreductase (A-specific) (EC 1.3.1.9), no gene assigned.
- 10-methyl-dodecanoyl-ACP + proton + Malonyl-[acyl-carrier protein] => 12-methyl-3-oxo-tetra-decanoyl-ACP + acyl carrier protein + Carbon dioxide in the cytosol. 10-methyl-dodecanoyl-ACPmalonyl-[acyl-carrier-protein] C-acyltransferase (decarboxylating) (EC 2.3.1.41), encoded by CHK_RS11030 and CHK_RS11010.
- 12-methyl-3-oxo-tetra-decanoyl-ACP + proton + Nicotinamide adenine dinucleotide phosphate - reduced <=> 12-methyl-3-hydroxy-tetra-decanoyl-ACP + Nicotinamide adenine dinucleotide phosphate in the cytosol. 12-methyl-3-oxo-tetra-decanoyl-ACPNADP+ oxidoreductase (EC 1.1.1.100), encoded by CHK_RS14945 or CHK_RS00485 or CHK_RS12655 or CHK_RS04140 or CHK_RS11450 or CHK_RS00855 or CHK_RS12175 or CHK_RS12265 or CHK_RS00190 or CHK_RS11025 or CHK_RS08290 or CHK_RS02740 or CHK_RS09795 or CHK_RS08520 or CHK_RS06765 or CHK_RS00490 or CHK_RS09385 or CHK_RS04865 or CHK_RS02715 or CHK_RS12130 or CHK_RS08985.
- 12-methyl-3-hydroxy-tetra-decanoyl-ACP => 12-methyl-trans-tetra-dec-2-enoyl-ACP + Water in the cytosol. 12-methyl-3-hydroxy-tetra-decanoyl-ACP hydro-lyase (EC 4.2.1.59), no gene assigned.
- 12-methyl-trans-tetra-dec-2-enoyl-ACP + proton + Nicotinamide adenine dinucleotide - reduced => 12-methyl-tetra-decanoyl-ACP + Nicotinamide adenine dinucleotide in the cytosol. 12-methyl-trans-tetra-dec-2-enoyl-ACPNAD+ oxidoreductase (A-specific) (EC 1.3.1.9), no gene assigned.
- 12-methyl-tetra-decanoyl-ACP + proton + Malonyl-[acyl-carrier protein] => 14-methyl-3-oxo-hexa-decanoyl-ACP + acyl carrier protein + Carbon dioxide in the cytosol. 12-methyl-tetra-decanoyl-ACPmalonyl-[acyl-carrier-protein] C-acyltransferase (decarboxylating) (EC 2.3.1.41), encoded by CHK_RS11010 and CHK_RS11030.
- 14-methyl-3-oxo-hexa-decanoyl-ACP + proton + Nicotinamide adenine dinucleotide phosphate - reduced <=> 14-methyl-3-hydroxy-hexa-decanoyl-ACP + Nicotinamide adenine dinucleotide phosphate in the cytosol. 14-methyl-3-oxo-hexa-decanoyl-ACPNADP+ oxidoreductase (EC 1.1.1.100), encoded by CHK_RS11450 or CHK_RS04140 or CHK_RS00855 or CHK_RS12175 or CHK_RS00485 or CHK_RS14945 or CHK_RS12655 or CHK_RS04865 or CHK_RS02715 or CHK_RS12130 or CHK_RS08985 or CHK_RS12265 or CHK_RS08290 or CHK_RS02740 or CHK_RS11025 or CHK_RS00190 or CHK_RS08520 or CHK_RS09795 or CHK_RS06765 or CHK_RS00490 or CHK_RS09385.
- 14-methyl-3-hydroxy-hexa-decanoyl-ACP => 14-methyl-trans-hexa-dec-2-enoyl-ACP + Water in the cytosol. 14-methyl-3-hydroxy-hexa-decanoyl-ACP hydro-lyase (EC 4.2.1.59), no gene assigned.
- 14-methyl-trans-hexa-dec-2-enoyl-ACP + proton + Nicotinamide adenine dinucleotide - reduced => 14-methyl-hexa-decanoyl-ACP + Nicotinamide adenine dinucleotide in the cytosol. 14-methyl-trans-hexa-dec-2-enoyl-ACPNAD+ oxidoreductase (A-specific) (EC 1.3.1.9), no gene assigned.
- 4-methyl-pentanoyl-ACP + proton + Malonyl-[acyl-carrier protein] => 6-methyl-3-oxo-heptanoyl-ACP + acyl carrier protein + Carbon dioxide in the cytosol. 4-methyl-pentanoyl-ACPmalonyl-[acyl-carrier-protein] C-acyltransferase (decarboxylating) (EC 2.3.1.41), encoded by CHK_RS11010 and CHK_RS11030.
- 6-methyl-3-oxo-heptanoyl-ACP + proton + Nicotinamide adenine dinucleotide phosphate - reduced <=> 6-methyl-3-hydroxy-heptanoyl-ACP + Nicotinamide adenine dinucleotide phosphate in the cytosol. 6-methyl-3-oxo-heptanoyl-ACPNADP+ oxidoreductase (EC 1.1.1.100), encoded by CHK_RS00485 or CHK_RS14945 or CHK_RS12655 or CHK_RS00855 or CHK_RS11450 or CHK_RS04140 or CHK_RS12175 or CHK_RS11025 or CHK_RS08290 or CHK_RS02740 or CHK_RS00190 or CHK_RS12265 or CHK_RS09385 or CHK_RS00490 or CHK_RS06765 or CHK_RS08520 or CHK_RS09795 or CHK_RS04865 or CHK_RS12130 or CHK_RS08985 or CHK_RS02715.
- Butyryl-ACP (n-C4:0ACP) + proton + Malonyl-[acyl-carrier protein] => 3-Oxohexanoyl-[acyl-carrier protein] + acyl carrier protein + Carbon dioxide in the cytosol. 3-oxoacyl-[acyl-carrier-protein] synthase (n-C6:0) (EC 2.3.1.41), encoded by CHK_RS11030 and CHK_RS11010.
- 3-Oxohexanoyl-[acyl-carrier protein] + proton + Nicotinamide adenine dinucleotide phosphate - reduced <=> (R)-3-Hydroxyhexanoyl-[acyl-carrier protein] + Nicotinamide adenine dinucleotide phosphate in the cytosol. 3-oxoacyl-[acyl-carrier-protein] reductase (n-C6:0) (EC 1.1.1.100), encoded by CHK_RS04865 or CHK_RS12130 or CHK_RS08985 or CHK_RS02715 or CHK_RS00190 or CHK_RS08290 or CHK_RS02740 or CHK_RS11025 or CHK_RS12265 or CHK_RS09385 or CHK_RS00490 or CHK_RS06765 or CHK_RS08520 or CHK_RS09795 or CHK_RS00855 or CHK_RS04140 or CHK_RS11450 or CHK_RS12175 or CHK_RS14945 or CHK_RS00485 or CHK_RS12655.
- 6-methyl-heptanoyl-ACP + proton + Malonyl-[acyl-carrier protein] => 8-methyl-3-oxo-nonanoyl-ACP + acyl carrier protein + Carbon dioxide in the cytosol. 6-methyl-heptanoyl-ACPmalonyl-[acyl-carrier-protein] C-acyltransferase (decarboxylating) (EC 2.3.1.41), encoded by CHK_RS11030 and CHK_RS11010.
- 8-methyl-3-oxo-nonanoyl-ACP + proton + Nicotinamide adenine dinucleotide phosphate - reduced <=> 8-methyl-3-hydroxy-nonanoyl-ACP + Nicotinamide adenine dinucleotide phosphate in the cytosol. 8-methyl-3-oxo-nonanoyl-ACPNADP+ oxidoreductase (EC 1.1.1.100), encoded by CHK_RS00855 or CHK_RS11450 or CHK_RS04140 or CHK_RS12175 or CHK_RS00485 or CHK_RS14945 or CHK_RS12655 or CHK_RS04865 or CHK_RS12130 or CHK_RS08985 or CHK_RS02715 or CHK_RS11025 or CHK_RS08290 or CHK_RS02740 or CHK_RS00190 or CHK_RS12265 or CHK_RS06765 or CHK_RS00490 or CHK_RS09385 or CHK_RS09795 or CHK_RS08520.
- proton + Hexanoyl-ACP (n-C6:0ACP) + Malonyl-[acyl-carrier protein] => 3-Oxooctanoyl-[acyl-carrier protein] + acyl carrier protein + Carbon dioxide in the cytosol. 3-oxoacyl-[acyl-carrier-protein] synthase (n-C8:0) (EC 2.3.1.41), encoded by CHK_RS11030 and CHK_RS11010.
- 3-Oxooctanoyl-[acyl-carrier protein] + proton + Nicotinamide adenine dinucleotide phosphate - reduced <=> (R)-3-Hydroxyoctanoyl-[acyl-carrier protein] + Nicotinamide adenine dinucleotide phosphate in the cytosol. 3-oxoacyl-[acyl-carrier-protein] reductase (n-C8:0) (EC 1.1.1.100), encoded by CHK_RS00490 or CHK_RS09385 or CHK_RS06765 or CHK_RS08520 or CHK_RS09795 or CHK_RS00190 or CHK_RS11025 or CHK_RS08290 or CHK_RS02740 or CHK_RS12265 or CHK_RS08985 or CHK_RS12130 or CHK_RS02715 or CHK_RS04865 or CHK_RS12655 or CHK_RS14945 or CHK_RS00485 or CHK_RS12175 or CHK_RS00855 or CHK_RS04140 or CHK_RS11450.
- 8-methyl-nonanoyl-ACP + proton + Malonyl-[acyl-carrier protein] => 10-methyl-3-oxo-undecanoyl-ACP + acyl carrier protein + Carbon dioxide in the cytosol. 8-methyl-nonanoyl-ACPmalonyl-[acyl-carrier-protein] C-acyltransferase (decarboxylating) (EC 2.3.1.41), encoded by CHK_RS11030 and CHK_RS11010.
- 10-methyl-3-oxo-undecanoyl-ACP + proton + Nicotinamide adenine dinucleotide phosphate - reduced <=> 10-methyl-3-hydroxy-undecanoyl-ACP + Nicotinamide adenine dinucleotide phosphate in the cytosol. 10-methyl-3-oxo-undecanoyl-ACPNADP+ oxidoreductase (EC 1.1.1.100), encoded by CHK_RS00190 or CHK_RS11025 or CHK_RS08290 or CHK_RS02740 or CHK_RS12265 or CHK_RS00490 or CHK_RS06765 or CHK_RS09385 or CHK_RS09795 or CHK_RS08520 or CHK_RS04865 or CHK_RS08985 or CHK_RS12130 or CHK_RS02715 or CHK_RS14945 or CHK_RS00485 or CHK_RS12655 or CHK_RS00855 or CHK_RS04140 or CHK_RS11450 or CHK_RS12175.
- (S)-3-hydroxybutanoyl-CoA(4-) <=> crotonoyl-CoA(4-) + Water in the cytosol. 3-hydroxyacyl-CoA dehydratase (3-hydroxybutanoyl-CoA) (EC 4.2.1.17), encoded by CHK_RS10395.
- 2-Methylprop-2-enoyl-CoA + Water => (S)-3-Hydroxyisobutyryl-CoA in the cytosol. 3-hydroxyacyl-CoA dehydratase (3-hydroxyisobutyryl-CoA) (EC 4.2.1.17), encoded by CHK_RS10395.
- (S)-3-Hydroxyoctanoyl-CoA <=> Water + trans-Oct-2-enoyl-CoA in the cytosol. 3-hydroxyacyl-CoA dehydratase (3-hydroxyoctanoyl-CoA) (EC 4.2.1.17), encoded by CHK_RS10395.
- (S)-3-Hydroxydecanoyl-CoA <=> trans-Dec-2-enoyl-CoA + Water in the cytosol. 3-hydroxyacyl-CoA dehydratase (3-hydroxydecanoyl-CoA) (EC 4.2.1.17), encoded by CHK_RS10395.
- (S)-3-Hydroxydodecanoyl-CoA <=> trans-Dodec-2-enoyl-CoA + Water in the cytosol. 3-hydroxyacyl-CoA dehydratase (3-hydroxydodecanoyl-CoA) (EC 4.2.1.17), encoded by CHK_RS10395.
- (S)-3-Hydroxytetradecanoyl-CoA <=> Water + trans-Tetradec-2-enoyl-CoA in the cytosol. 3-hydroxyacyl-CoA dehydratase (3-hydroxytetradecanoyl-CoA) (EC 4.2.1.17), encoded by CHK_RS10395.
- (S)-3-Hydroxyhexadecanoyl-CoA <=> Water + trans-Hexadec-2-enoyl-CoA in the cytosol. 3-hydroxyacyl-CoA dehydratase (3-hydroxyhexadecanoyl-CoA) (EC 4.2.1.17), encoded by CHK_RS10395.
- 2-methylcrotonoyl-CoA(4-) + Water <=> (2S,3S)-3-hydroxy-2-methylbutanoyl-CoA(4-) in the cytosol. 2-Methylprop-2-enoyl-CoA (2-Methylbut-2-enoyl-CoA) (EC 4.2.1.17), encoded by CHK_RS10395.
- ATP + Coenzyme A + tetradecanoate (n-C14:0) => AMP + Diphosphate + Tetradecanoyl-CoA (n-C14:0CoA) in the cytosol. Fatty-Acid- Coenzyme A Ligase (Tetradecanoate) (EC 6.2.1.3), encoded by CHK_RS12410 or CHK_RS10525 or CHK_RS08555.
- ATP + Coenzyme A + Hexadecanoate (n-C16:0) => AMP + Palmitoyl-CoA (n-C16:0CoA) + Diphosphate in the cytosol. C160 Fatty Acid Activation (EC 6.2.1.3), encoded by CHK_RS12410 or CHK_RS10525 or CHK_RS08555.
- ATP + Coenzyme A + Hexadecenoate (n-C16:1) <=> AMP + Hexadecenoyl-CoA (n-C16:1CoA) + Diphosphate in the cytosol. Fatty-Acid- Coenzyme A Ligase (Hexadecenoate), encoded by CHK_RS08555 or CHK_RS10525 or CHK_RS12410.
- ATP + Coenzyme A + octadecanoate (n-C18:0) => AMP + Diphosphate + Stearoyl-CoA (n-C18:0CoA) in the cytosol. C180 Fatty Acid Activation (EC 6.2.1.3), encoded by CHK_RS10525 or CHK_RS08555 or CHK_RS12410.
- ATP + Coenzyme A + octadecenoate (n-C18:1) => AMP + Octadecenoyl-CoA (n-C18:1CoA) + Diphosphate in the cytosol. C181 Fatty Acid Activation (EC 6.2.1.3), encoded by CHK_RS10525 or CHK_RS08555 or CHK_RS12410.
- ATP + Coenzyme A + Fatty acid (Anteiso-C15:0) <=> fa4coa,Anteiso-C15:0 CoA Anteisopentadecanoyl-CoA + AMP + Diphosphate in the cytosol. fatty-acid--CoA ligase (ANTEISO15) (EC 6.2.1.3), encoded by CHK_RS12410 or CHK_RS10525 or CHK_RS08555.
- ATP + Coenzyme A + Fatty acid (Anteiso-C17:0) <=> fa12coa,Anteiso-C17:0 CoA Anteisoheptadecanoyl-CoA + AMP + Diphosphate in the cytosol. fatty-acid--CoA ligase (ANTEISO17) (EC 6.2.1.3), encoded by CHK_RS12410 or CHK_RS10525 or CHK_RS08555.
- ATP + Coenzyme A + Fatty acid (Iso-C14:0) <=> AMP + fa1coa,Iso-C14:0 CoA Isotetradecanoyl-CoA + Diphosphate in the cytosol. fatty-acid--CoA ligase (ISO14) (EC 6.2.1.3), encoded by CHK_RS12410 or CHK_RS10525 or CHK_RS08555.
- ATP + Coenzyme A + Fatty acid (Iso-C15:0) <=> AMP + fa3coa,Iso-C15:0 CoA Isopentadecanoyl-CoA + Diphosphate in the cytosol. fatty-acid--CoA ligase (ISO15) (EC 6.2.1.3), encoded by CHK_RS08555 or CHK_RS10525 or CHK_RS12410.
- ATP + Coenzyme A + Fatty acid (iso-C16:0) <=> AMP + fa6coa,Iso-C16:0 CoA Isohexadecanoyl-CoA + Diphosphate in the cytosol. fatty-acid--CoA ligase (ISO16) (EC 6.2.1.3), encoded by CHK_RS12410 or CHK_RS08555 or CHK_RS10525.
- ATP + Coenzyme A + Fatty acid (Iso-C17:0) <=> AMP + fa11coa, Iso-C17:0 CoA Isoheptadecanoyl-CoA + Diphosphate in the cytosol. fatty-acid--CoA ligase (ISO17) (EC 6.2.1.3), encoded by CHK_RS12410 or CHK_RS10525 or CHK_RS08555.
- Acetyl-ACP + proton + Malonyl-[acyl-carrier protein] => acyl carrier protein + Acetoacetyl-ACP + Carbon dioxide in the cytosol. beta-ketoacyl-ACP synthase (EC 2.3.1.41), encoded by CHK_RS11010 and CHK_RS11030.
- Acetoacetyl-ACP + proton + Nicotinamide adenine dinucleotide phosphate - reduced <=> (3R)-3-Hydroxyacyl-[acyl-carrier protein] + Nicotinamide adenine dinucleotide phosphate in the cytosol. 3-oxoacyl-[acyl-carrier-protein] reductase (n-C4:0) (EC 1.1.1.100), encoded by CHK_RS14945 or CHK_RS00485 or CHK_RS12655 or CHK_RS04140 or CHK_RS11450 or CHK_RS00855 or CHK_RS12175 or CHK_RS12265 or CHK_RS00190 or CHK_RS11025 or CHK_RS08290 or CHK_RS02740 or CHK_RS09795 or CHK_RS08520 or CHK_RS06765 or CHK_RS00490 or CHK_RS09385 or CHK_RS04865 or CHK_RS02715 or CHK_RS12130 or CHK_RS08985.

Genes: CHK_RS08290, CHK_RS02740, CHK_RS11025, CHK_RS00190, CHK_RS12265, CHK_RS09385, CHK_RS00490, CHK_RS06765, CHK_RS09795, CHK_RS08520, CHK_RS04865, CHK_RS12130, CHK_RS08985, CHK_RS02715, CHK_RS00485, CHK_RS14945, CHK_RS12655, CHK_RS00855, CHK_RS11450, CHK_RS04140, CHK_RS12175, CHK_RS11010, CHK_RS11030, CHK_RS10395, CHK_RS12410, CHK_RS10525, CHK_RS08555

Subsystem: Fatty acid synthesis